Organism: Candidatus Kurthia intestinigallinarum. Proteins placed by automatic annotation (unreviewed entries).

Sub-pathway: alpha-ribazole from 5,6-dimethylbenzimidazole
Step 1 of 2: nicotinate-nucleotide--dimethylbenzimidazole phosphoribosyltransferase (EC 2.4.2.21). Genes: cobT (QI30_16285, A0A433RQV3)
  5,6-dimethylbenzimidazole + nicotinate beta-D-ribonucleotide = alpha-ribazole 5'-phosphate + nicotinate + H(+) [RHEA:11196]

Pathway: alpha-ribazole biosynthesis (nucleoside biosynthesis) in Candidatus Kurthia intestinigallinarum.
